A KEGG organism pathway
Organism: Leptospira mgodei (Prokaryotes > Bacteria > Spirochaetota > Leptospira)
Derived from the reference map by orthology, which does not show that the pathway is active here.
Only part of this genome's gene assignments is listed here.

Reaction sequence 1:
1) 5-(2-Hydroxyethyl)-4-methylthiazole => 4-Methyl-5-(2-phosphooxyethyl)thiazole. ATP + 5-(2-Hydroxyethyl)-4-methylthiazole <=> ADP + 4-Methyl-5-(2-phosphooxyethyl)thiazole (R04448, EC 2.7.1.50). Catalysed by hydroxyethylthiazole kinase: thiM (AB3N62_13855).
2) New starting compound: 4-Amino-5-hydroxymethyl-2-methylpyrimidine => 4-Amino-2-methyl-5-(phosphooxymethyl)pyrimidine. ATP + 4-Amino-5-hydroxymethyl-2-methylpyrimidine <=> ADP + 4-Amino-2-methyl-5-(phosphooxymethyl)pyrimidine (R03471, EC 2.7.1.49). Catalysed by hydroxymethylpyrimidine/phosphomethylpyrimidine kinase: thiD (AB3N62_02645).
3) 4-Amino-2-methyl-5-(phosphooxymethyl)pyrimidine => 4-Amino-5-hydroxymethyl-2-methylpyrimidine diphosphate. ATP + 4-Amino-2-methyl-5-(phosphooxymethyl)pyrimidine <=> ADP + 4-Amino-5-hydroxymethyl-2-methylpyrimidine diphosphate (R04509, EC 2.7.4.7). Catalysed by hydroxymethylpyrimidine/phosphomethylpyrimidine kinase: thiD.
4) 4-Amino-5-hydroxymethyl-2-methylpyrimidine diphosphate + 4-Methyl-5-(2-phosphooxyethyl)thiazole => Thiamin monophosphate. 4-Amino-5-hydroxymethyl-2-methylpyrimidine diphosphate + 4-Methyl-5-(2-phosphooxyethyl)thiazole <=> Diphosphate + Thiamin monophosphate (R03223, EC 2.5.1.3). Catalysed by thiamine-phosphate pyrophosphorylase: thiE (AB3N62_13860).

Reaction sequence 2 (genes listed for only part of it):
1) Glycine + NAD+ => ADP-5-ethyl-4-methylthiazole-2-carboxylate. Reaction R12026.
2) ADP-5-ethyl-4-methylthiazole-2-carboxylate => 2-(2-Carboxy-4-methylthiazol-5-yl)ethyl phosphate. Reaction R10711.
3) New starting compound: Aminoimidazole ribotide => 4-Amino-2-methyl-5-(phosphooxymethyl)pyrimidine. Aminoimidazole ribotide + S-Adenosyl-L-methionine <=> 4-Amino-2-methyl-5-(phosphooxymethyl)pyrimidine + 5'-Deoxyadenosine + L-Methionine + Formate + CO (R03472, EC 4.1.99.17). Catalysed by phosphomethylpyrimidine synthase: thiC (AB3N62_11650).
4) 4-Amino-2-methyl-5-(phosphooxymethyl)pyrimidine => 4-Amino-5-hydroxymethyl-2-methylpyrimidine diphosphate. Reaction R04509 (thiD), as in step 3 of reaction sequence 1.
5) 4-Amino-5-hydroxymethyl-2-methylpyrimidine diphosphate + 2-(2-Carboxy-4-methylthiazol-5-yl)ethyl phosphate => Thiamin monophosphate. 4-Amino-5-hydroxymethyl-2-methylpyrimidine diphosphate + 2-(2-Carboxy-4-methylthiazol-5-yl)ethyl phosphate <=> Thiamin monophosphate + Diphosphate + CO2 (R10712, EC 2.5.1.3). Catalysed by thiamine-phosphate pyrophosphorylase: thiE.
6) Thiamin monophosphate => Thiamin diphosphate. ATP + Thiamin monophosphate <=> ADP + Thiamin diphosphate (R00617, EC 2.7.4.16). Catalysed by thiamine-monophosphate kinase: thiL (AB3N62_06675).

Further reactions:
Thiamin monophosphate => Thiamine. Thiamin monophosphate + H2O <=> Thiamine + Orthophosphate (R02135, EC 3.1.3.100). Catalysed by ribosome biogenesis GTPase / thiamine phosphate phosphatase: rsgA (AB3N62_14725), rsgA (AB3N62_18175).
Thiamin diphosphate => Thiamin monophosphate. Thiamin diphosphate + H2O <=> Thiamin monophosphate + Orthophosphate (R00615, EC 3.6.1.-). Catalysed by ribosome biogenesis GTPase / thiamine phosphate phosphatase: rsgA.
Thiamine => 4-Amino-5-hydroxymethyl-2-methylpyrimidine + 5-(2-Hydroxyethyl)-4-methylthiazole. Thiamine + H2O <=> 4-Amino-5-hydroxymethyl-2-methylpyrimidine + 5-(2-Hydroxyethyl)-4-methylthiazole + H+ (R02133, EC 3.5.99.2). Catalysed by thiaminase (transcriptional activator TenA): AB3N62_04655.
4-Amino-5-aminomethyl-2-methylpyrimidine => 4-Amino-5-hydroxymethyl-2-methylpyrimidine. 4-Amino-5-aminomethyl-2-methylpyrimidine + H2O <=> 4-Amino-5-hydroxymethyl-2-methylpyrimidine + Ammonia (R09993, EC 3.5.99.2). Catalysed by thiaminase (transcriptional activator TenA): AB3N62_04655.
D-Glyceraldehyde 3-phosphate + Pyruvate => 1-Deoxy-D-xylulose 5-phosphate. Pyruvate + D-Glyceraldehyde 3-phosphate <=> 1-Deoxy-D-xylulose 5-phosphate + CO2 (R05636, EC 2.2.1.7). Catalysed by 1-deoxy-D-xylulose-5-phosphate synthase: dxs (AB3N62_13290).

The pathway described above: Thiamine metabolism - Leptospira mgodei
KEGG pathway lmgo00730
Class: Metabolism > Metabolism of cofactors and vitamins

Modules complete in this genome:
Thiamine salvage pathway, HMP/HET => TMP (M00899)
